AMP biosynthesis via de novo pathway in Duganella radicis

Class: Purine metabolism. Proteins placed by automatic annotation (unreviewed entries).

Sub-pathway: AMP from IMP
Step 1 of 2: adenylosuccinate synthase (EC 6.3.4.4). Genes: purA (GM676_18450, A0A6L6PKB1)
  IMP + L-aspartate + GTP = N(6)-(1,2-dicarboxyethyl)-AMP + GDP + phosphate + 2 H(+) [RHEA:15753]
Step 2 of 2: adenylosuccinate lyase (EC 4.3.2.2). Genes: purB (GM676_14770, A0A6L6PJS2)
  (2S)-2-[5-amino-1-(5-phospho-beta-D-ribosyl)imidazole-4-carboxamido]succinate = 5-amino-1-(5-phospho-beta-D-ribosyl)imidazole-4-carboxamide + fumarate [RHEA:23920]
  N(6)-(1,2-dicarboxyethyl)-AMP = fumarate + AMP [RHEA:16853]
